Pathway: Steroid degradation - Hwangdonia lutea
KEGG pathway hws00984
Organism: Hwangdonia lutea (Prokaryotes > Bacteria > Bacteroidota > Hwangdonia)
Projected from a reference pathway through KEGG orthologs, so not all of it need apply to this organism.
Only part of this genome's gene assignments is listed here.
Class: Metabolism > Xenobiotics biodegradation and metabolism

## Reactions
  3-[(3aS,4S,5R,7aS)-5-Hydroxy-7a-methyl-1-oxooctahydro-1H-inden-4-yl]-3-oxopropanoyl-CoA => Acetyl-CoA + (3aS,4S,5R,7aS)-5-Hydroxy-7a-methyl-1-oxooctahydro-1H-indene-4-carboxyl-CoA. 3-[(3aS,4S,5R,7aS)-5-Hydroxy-7a-methyl-1-oxooctahydro-1H-inden-4-yl]-3-oxopropanoyl-CoA + CoA <=> (3aS,4S,5R,7aS)-5-Hydroxy-7a-methyl-1-oxooctahydro-1H-indene-4-carboxyl-CoA + Acetyl-CoA (R13479, EC 2.3.1.16). Catalysed by acetyl-CoA acyltransferase: RNZ46_10560.
  9-Carboxy-6-methyl-3,7-dioxononanoyl-CoA => Acetyl-CoA + 7-Carboxy-4-methyl-5-oxoheptanoyl-CoA. 9-Carboxy-6-methyl-3,7-dioxononanoyl-CoA + CoA <=> 7-Carboxy-4-methyl-5-oxoheptanoyl-CoA + Acetyl-CoA (R13483, EC 2.3.1.16). Catalysed by acetyl-CoA acyltransferase: RNZ46_10560.
  3,24-Dioxocholest-4-en-26-oyl-CoA => Propanoyl-CoA + 3-Oxochol-4-en-24-oyl-CoA. 3,24-Dioxocholest-4-en-26-oyl-CoA + CoA <=> 3-Oxochol-4-en-24-oyl-CoA + Propanoyl-CoA (R13467, EC 2.3.1.16). Catalysed by acetyl-CoA acyltransferase: RNZ46_10560.
  3,22-Dioxochol-4-en-24-oyl-CoA => Acetyl-CoA + 3-Oxopregnene-20-carboxyl-CoA. 3,22-Dioxochol-4-en-24-oyl-CoA + CoA <=> 3-Oxopregnene-20-carboxyl-CoA + Acetyl-CoA (R13471, EC 2.3.1.16). Catalysed by acetyl-CoA acyltransferase: RNZ46_10560.
